# Lipid metabolism > glycerolipid biosynthesis > phosphatidylethanolamine > extramitochondrial phosphatidylserine decarboxylation pathway

Organism: Brachypodium distachyon
Source: MapMan bin assignment (PLAZA 5.0)

Lipid metabolism > glycerolipid biosynthesis > phosphatidylethanolamine > extramitochondrial phosphatidylserine decarboxylation pathway > phosphatidylserine decarboxylase (1):
- LOC100829794 (phosphatidylserine decarboxylase proenzyme 2)

Identifier: 5.2.4.2
Parent bin: Lipid metabolism > glycerolipid biosynthesis > phosphatidylethanolamine
Child terms with annotated genes: Lipid metabolism > glycerolipid biosynthesis > phosphatidylethanolamine > extramitochondrial phosphatidylserine decarboxylation pathway > phosphatidylserine decarboxylase (1)
